Target: Lrrfip1
Organism: Mus musculus (translated from human by orthology)
Evidence: text mining, prediction, high-throughput screens or automatic expansion of pathway diagrams; not curated as such by hand
Identifier: Q3UZ39
Protein name: Leucine-rich repeat flightless-interacting protein 1

Text-mined or predicted regulation:
1. Gsk3b (Glycogen synthase kinase-3 beta) acts on Lrrfip1 [NetworKIN; PMID 17570479]
2. Mapk8 acts on Lrrfip1 [NetworKIN; PMID 17570479]
3. Transcription factors without a cited paper, each regulates transcription of Lrrfip1: Arid3a, Atf3, Bach2, Bcl6, Bhlhe22, Bhlhe40, Cbx2, Creb1, Crem, Elf1, Elf3, Esrra, Etv1, Etv4, Fli1, Fosl2, Gabpa, Grhl2, Hnf4g, Hsf1, Junb, Jund, Klf1, Klf4, Klf9, Maf, Max, Maz, Mbd1, Mxi1, Myb, Myc, Mycn, Myod1, Nfe2, Nfic, Nfkb1, Nfkb2, Nr2f2, Nr2f6, Pax5, Pbx2, Pgr, Prdm14, Rela, Relb, Runx1, Runx2, Rxra, Sp1, Stat5b, Tbx21, Tcf12, Tcf3, Terf1, Terf2, Tfap4, Twist1, Yy1, Zbtb7a, Zeb1, Znf143, Znf263, Znf750 [ReMap, DoRothEA confidence D]; Cebpa, E2f1, Egr1, Fos, Foxa1, Gata2, Gata3, Mitf [PAZAR, DoRothEA confidence D]; Ctcf, Hnf4a, Spi1, Stat1, Tal1, Tfap2c [PAZAR, ReMap, DoRothEA confidence B]; Erg, Foxp1, Hif1a, Klf6, Mnt [ARACNe-GTEx, ReMap, DoRothEA confidence C]; Esr1 [HOCOMOCO, PAZAR, ReMap, DoRothEA confidence B]; Esr2 [HOCOMOCO, JASPAR, ReMap, DoRothEA confidence C]; Ets1 [ARACNe-GTEx, PAZAR, ReMap, DoRothEA confidence B]; Snai2 [HOCOMOCO, ReMap, DoRothEA confidence C]